# Pentose and glucuronate interconversions - Pseudoalteromonas espejiana
KEGG pathway pea00040
Organism: Pseudoalteromonas espejiana (Prokaryotes > Bacteria > other Gammaproteobacteria > Pseudoalteromonas)
The steps and any description are KEGG's general ones. This genome's genes are matched to them by orthology.
Class: Metabolism > Carbohydrate metabolism

[Reactions]
* UDP-glucose <=> UDP-glucuronate. UDP-glucose + H2O + 2 NAD+ <=> UDP-glucuronate + 2 NADH + 2 H+ (R00286, EC 1.1.1.22). Catalysed by UDPglucose 6-dehydrogenase: ugd (PESP_a0513).
* D-Xylulose <=> D-Xylulose 5-phosphate. ATP + D-Xylulose <=> ADP + D-Xylulose 5-phosphate (R01639, EC 2.7.1.17). Catalysed by xylulokinase: xylB (PESP_a2191).
* D-Glucose 1-phosphate => UDP-glucose. UTP + D-Glucose 1-phosphate <=> Diphosphate + UDP-glucose (R00289, EC 2.7.7.9). Catalysed by UTP--glucose-1-phosphate uridylyltransferase: galU (PESP_a0514), galU (PESP_a2928).
* D-Xylose => D-Xylonolactone. D-Xylose + NAD+ <=> D-Xylonolactone + NADH + H+ (R01429, EC 1.1.1.175). Catalysed by D-xylose 1-dehydrogenase: PESP_a0249.
* D-Xylose <=> D-Xylulose (R01432, EC 5.3.1.5). Catalysed by xylose isomerase: xylA (PESP_a2192).
* 4-Deoxy-L-threo-hex-4-enopyranuronate <=> 5-Dehydro-4-deoxy-D-glucuronate (R13196, EC 4.2.99.25). Catalysed by unsaturated pyranuronate lyase: PESP_a2368, PESP_a2548.
* D-Ribulose 5-phosphate <=> D-Xylulose 5-phosphate (R01529, EC 5.1.3.1). Catalysed by ribulose-phosphate 3-epimerase: rpe (PESP_a0382).
